Cellular respiration > pyruvate oxidation > mitochondrial pyruvate dehydrogenase complex > component E1 heterodimer
Arabidopsis thaliana, MapMan bin assignment (PLAZA 5.0)

Identifier: 2.2.1.1
Parent bin: Cellular respiration > pyruvate oxidation > mitochondrial pyruvate dehydrogenase complex
Child terms with annotated genes: Cellular respiration > pyruvate oxidation > mitochondrial pyruvate dehydrogenase complex > component E1 heterodimer > subunit alpha (2); Cellular respiration > pyruvate oxidation > mitochondrial pyruvate dehydrogenase complex > component E1 heterodimer > subunit beta (1)

Cellular respiration > pyruvate oxidation > mitochondrial pyruvate dehydrogenase complex > component E1 heterodimer > subunit alpha (2):
IAR4, E1 ALPHA

Cellular respiration > pyruvate oxidation > mitochondrial pyruvate dehydrogenase complex > component E1 heterodimer > subunit beta (1):
MAB1
